L-valine biosynthesis in Mycobacterium [tuberculosis] TKK-01-0051

Class: Amino-acid biosynthesis. Proteins placed by automatic annotation (unreviewed entries).

Sub-pathway: L-valine from pyruvate
Step 1 of 4: acetolactate synthase (EC 2.2.1.6). Genes: K875_05274 (A0A051TRX5), K875_02918 (A0A051TZC7), K875_01888 (A0A051U5N1), K875_01889 (A0A051U6G0), K875_01931 (A0A051U6J3), K875_00527 (A0A051UFQ2), K875_00670 (A0A051UGC8), K875_00476 (A0A051UH87), K875_01206 (A0A051UHV6)
  2 pyruvate + H(+) = (2S)-2-acetolactate + CO2 [RHEA:25249]
Step 2 of 4: ketol-acid reductoisomerase (NADP(+)) (EC 1.1.1.86); ketol-acid reductoisomerase [NAD(P)(+)] (EC 1.1.1.383). Genes: ilvC (K875_01890, A0A051U5Q2)
  (2R)-2,3-dihydroxy-3-methylbutanoate + NADP(+) = (2S)-2-acetolactate + NADPH + H(+) [RHEA:22068]
  (2R,3R)-2,3-dihydroxy-3-methylpentanoate + NADP(+) = (S)-2-ethyl-2-hydroxy-3-oxobutanoate + NADPH + H(+) [RHEA:13493]
Step 3 of 4: dihydroxy-acid dehydratase (EC 4.2.1.9). Genes: ilvD (K875_00609, A0A051UFQ9)
  (2R,3R)-2,3-dihydroxy-3-methylpentanoate = (S)-3-methyl-2-oxopentanoate + H2O [RHEA:27694]
  (2R)-2,3-dihydroxy-3-methylbutanoate = 3-methyl-2-oxobutanoate + H2O [RHEA:24809]
Step 4 of 4: branched-chain-amino-acid transaminase (EC 2.6.1.42). Genes: K875_03476 (A0A051TVZ6)
  L-valine + 2-oxoglutarate = 3-methyl-2-oxobutanoate + L-glutamate [RHEA:24813]
  L-leucine + 2-oxoglutarate = 4-methyl-2-oxopentanoate + L-glutamate [RHEA:18321]
  L-isoleucine + 2-oxoglutarate = (S)-3-methyl-2-oxopentanoate + L-glutamate [RHEA:24801]
